One subsystem of EMBL GEMs Thermus igniterrae ATCC 700962, a genome-scale metabolic model of Thermus igniterrae ATCC 700962: 3 reactions and 2 genes.
The model file names no subsystems; reactions are grouped by the subsystem or pathway that their identifiers have in BiGG, VMH, KEGG or MetaCyc, so a group may be only a fragment of its pathway.

- Dihydroneopterin → Glycolaldehyde + 2 Amino 4 hydroxy 6 hydroxymethyl 7 8 dihydropteridine in the cytosol. Dihydroneopterin aldolase, encoded by WP_018110320.1.
- 4-Aminobenzoate + 2 Amino 4 hydroxy 6 hydroxymethyl 7 8 dihydropteridine → Dihydropteroate + H2O in the cytosol. Dihydropteroate synthase, encoded by WP_018110321.1.
- Chorismate + Ammonium → 4-amino-4-deoxychorismate + H2O in the cytosol. PABB (EC 2.6.1.85), no gene assigned.

Subsystem: Folate biosynthesis